Arginine and proline metabolism in Nocardia farcinica NCTC11134
Subsystem of EMBL GEMs Nocardia farcinica NCTC11134, a genome-scale metabolic model of Nocardia farcinica NCTC11134. It holds 38 reactions and 36 genes.
The model file names no subsystems; reactions are grouped by the subsystem or pathway that their identifiers have in BiGG, VMH, KEGG or MetaCyc, so a group may be only a fragment of its pathway.

1. Acetylornithine deacetylase (ACODA), EC 3.5.1.16
   N2-Acetyl-L-ornithine + H2O => Acetate + Ornithine  (cytosol)
   Genes: WP_076573437.1

2. Ornithine carbamoyltransferase (OCBT), EC 2.1.3.3
   Carbamoyl phosphate + Ornithine <=> L-Citrulline + H+ + Phosphate  (cytosol)
   Genes: WP_060592348.1

3. Argininosuccinate synthase (ARGSS), EC 6.3.4.5
   L-Aspartate + ATP + L-Citrulline => AMP + N(omega)-(L-Arginino)succinate + H+ + Diphosphate  (cytosol)
   Genes: WP_011208493.1

4. Argininosuccinate lyase (ARGSL), EC 4.3.2.1
   N(omega)-(L-Arginino)succinate <=> L-Arginine + Fumarate  (cytosol)
   Genes: WP_060592320.1

5. Arginine decarboxylase (ARGDC), EC 4.1.1.19
   L-Arginine + H+ => Agmatine + CO2  (cytosol)
   Genes: WP_060593186.1

6. Agmatinase (AGMT), EC 3.5.3.11
   Agmatine + H2O => Putrescine + Urea  (cytosol)

7. Putrescine Transaminase (PTRCTA), EC 2.6.1.82
   2-Oxoglutarate + Putrescine => 4-Aminobutanal + L-Glutamate  (cytosol)

8. Aminobutyraldehyde dehydrogenase (ABUTD), EC 1.2.1.3
   4-Aminobutanal + H2O + NAD+ => 4-Aminobutanoate + 2 H+ + NADH  (cytosol)
   Genes: WP_082668664.1

9. 4-aminobutyrate transaminase (ABTA), EC 2.6.1.19
   4-Aminobutanoate + 2-Oxoglutarate => L-Glutamate + Succinic semialdehyde  (cytosol)
   Genes: WP_060590046.1 or WP_060593515.1

10. N-acetylglutamate synthase (ACGS), EC 2.3.1.1
   Acetyl-CoA + L-Glutamate => N-Acetyl-L-glutamate + CoA + H+  (cytosol)
   Genes: WP_011208468.1 or WP_011210392.1

11. Acetylglutamate kinase (ACGK), EC 2.7.2.8
   N-Acetyl-L-glutamate + ATP => N-Acetyl-L-glutamyl 5-phosphate + ADP  (cytosol)
   Genes: WP_011208469.1

12. N-acetyl-g-glutamyl-phosphate reductase (AGPR), EC 1.2.1.38
   N-Acetyl-L-glutamate 5-semialdehyde + NADP+ + Phosphate <=> N-Acetyl-L-glutamyl 5-phosphate + H+ + NADPH  (cytosol)
   Genes: WP_060592351.1

13. Acetylornithine transaminase (ACOTA), EC 2.6.1.11
   N2-Acetyl-L-ornithine + 2-Oxoglutarate <=> N-Acetyl-L-glutamate 5-semialdehyde + L-Glutamate  (cytosol)
   Genes: WP_060592349.1

14. N-acetylornithine deacetylase (NACODA)
   N-Acetyl-L-glutamate 5-semialdehyde + H2O => Acetate + L-Glutamate 5-semialdehyde  (cytosol)
   Genes: WP_076573437.1

15. L-glutamate 5-semialdehyde dehydratase (spontaneous) (G5SADs)
   L-Glutamate 5-semialdehyde => 1-Pyrroline-5-carboxylate + H+ + H2O  (cytosol)
   Genes: none (spontaneous)

16. 1-pyrroline-5-carboxylate dehydrogenase (P5CD), EC 1.5.1.12
   1-Pyrroline-5-carboxylate + 2 H2O + NAD+ => L-Glutamate + H+ + NADH  (cytosol)
   Genes: WP_060594505.1

17. Glutamate 5-kinase (GLU5K), EC 2.7.2.11
   ATP + L-Glutamate => ADP + L-Glutamate 5-phosphate  (cytosol)
   Genes: WP_060593477.1

18. Glutamate-5-semialdehyde dehydrogenase (G5SD), EC 1.2.1.41
   L-Glutamate 5-phosphate + H+ + NADPH => L-Glutamate 5-semialdehyde + NADP+ + Phosphate  (cytosol)
   Genes: WP_060592814.1

19. Glutamate 5 semialdehyde dehydrogenase (G5SD2), EC 1.2.1.41
   L-Glutamate 5-phosphate + H+ + NADH => L-Glutamate 5-semialdehyde + NAD+ + Phosphate  (cytosol)
   Genes: WP_060592814.1

20. 2-keto-4-methylthiobutyrate transamination (UNK3), EC 2.6.1.5, 2.6.1.57
   L-Glutamate + 2-keto-4-methylthiobutyrate => 2-Oxoglutarate + L-Methionine  (cytosol)
   Genes: WP_060592546.1

21. Pyrroline-5-carboxylate reductase (P5CR), EC 1.5.1.2
   1-Pyrroline-5-carboxylate + 2 H+ + NADPH => NADP+ + L-Proline  (cytosol)
   Genes: WP_060594203.1

22. Proline dehydrogenase (PROD2), EC 1.5.99.8
   FAD + L-Proline => 1-Pyrroline-5-carboxylate + FADH2 + H+  (cytosol)
   Genes: WP_060591822.1

23. Pyrroline-5-carboxylate reductase(nadh) (P5CRx), EC 1.5.99.8
   1-Pyrroline-5-carboxylate + 2 H+ + NADH => NAD+ + L-Proline  (cytosol)
   Genes: WP_060594203.1

24. Succinate-semialdehyde dehydrogenase (NAD) (SSALx), EC 1.2.1.24
   H2O + NAD+ + Succinic semialdehyde => 2 H+ + NADH + Succinate  (cytosol)
   Genes: WP_060591202.1 or WP_060591217.1

25. Succinate-semialdehyde dehydrogenase (NADP) (SSALy), EC 1.2.1.79
   H2O + NADP+ + Succinic semialdehyde => 2 H+ + NADPH + Succinate  (cytosol)
   Genes: WP_011209214.1 or WP_060591202.1 or WP_060591217.1 or WP_060594010.1 or WP_060594650.1 or WP_082668702.1

26. Spermidine synthase (SPMS), EC 2.5.1.16
   S-Adenosylmethioninamine + Putrescine => 5-Methylthioadenosine + H+ + Spermidine  (cytosol)
   Genes: WP_060590255.1

27. 5  methylthioadenosine phosphorylase (MTAP), EC 2.4.2.28
   5-Methylthioadenosine + Phosphate => Adenine + 5-Methylthio-5-deoxy-D-ribose 1-phosphate  (cytosol)
   Genes: WP_060593105.1

28. 5-methylthioribose-1-phosphate isomerase (MTRI), EC 5.3.1.23
   5-Methylthio-5-deoxy-D-ribose 1-phosphate <=> 5-Methylthio-5-deoxy-D-ribulose 1-phosphate  (cytosol)
   Genes: WP_060594633.1

29. 5-Methylthio-5-deoxy-D-ribulose 1-phosphate dehydratase (MDRPD), EC 4.2.1.109
   5-Methylthio-5-deoxy-D-ribulose 1-phosphate => H2O + 2,3-diketo-5-methylthio-1-phosphopentane  (cytosol)

30. 2,3-diketo-5-methylthio-1-phosphopentane degradation reaction (DKMPPD)
   H2O + O2 + 2,3-diketo-5-methylthio-1-phosphopentane => Formate + 2 H+ + Phosphate + 2-keto-4-methylthiobutyrate  (cytosol)

31. L Arginine pyruvate transaminase (ARUH), EC 2.6.1.84
   L-Arginine + Pyruvate <=> L-Alanine + 2-Oxoarginine  (cytosol)
   Genes: WP_060593043.1

32. Oxoarginine decarboxylase (OARGDC), EC 4.1.1.75
   H+ + 2-Oxoarginine => CO2 + 4-Guanidinobutanal  (cytosol)
   Genes: WP_060594311.1

33. 4 Guanidinobutanoate (GDBTALDH), EC 1.2.1.54
   H2O + NAD+ + 4-Guanidinobutanal => 2 H+ + NADH + 4 Guanidinobutanoate  (cytosol)
   Genes: WP_060590830.1

34. 4-Guanidinobutanoate amidinohydrolase (GUDBUTNAH), EC 3.5.3.7
   H2O + 4 Guanidinobutanoate => 4-Aminobutanoate + Urea  (cytosol)

35. Ornithine cyclodeaminase (ORNCD), EC 4.3.1.12
   Ornithine => Ammonium + L-Proline  (cytosol)
   Genes: WP_060595134.1

36. Ornithine Decarboxylase (ORNDC), EC 4.1.1.17
   H+ + Ornithine => CO2 + Putrescine  (cytosol)
   Genes: WP_011210318.1

37. Adenosylmethionine decarboxylase (ADMDC), EC 4.1.1.50
   S-Adenosyl-L-methionine + H+ => S-Adenosylmethioninamine + CO2  (cytosol)
   Genes: WP_041560255.1

38. Carbamoyl-phosphate synthase (glutamine-hydrolysing) (CBPS), EC 6.3.5.5
   2 ATP + L-Glutamine + H2O + Bicarbonate => 2 ADP + Carbamoyl phosphate + L-Glutamate + 2 H+ + Phosphate  (cytosol)
   Genes: WP_011210153.1 or WP_060590133.1